Organism: Calotropis gigantea
Source: CgiganteaCyc enzyme list, placed on PMN pathways by enzyme name (computationally predicted pathway/genome database)

Steps:
1. L-aspartate + ATP => L-aspartyl-4-phosphate + ADP (EC 2.7.2.4)
   enzyme: aspartate kinase, encoded by CAL_G013159, CAL_G010344
2. L-aspartyl-4-phosphate + NADPH + H+ <=> L-aspartate 4-semialdehyde + phosphate + NADP+ (EC 1.2.1.11)
   enzyme: aspartate-semialdehyde dehydrogenase, encoded by CAL_G017387
3. L-aspartate 4-semialdehyde + NAD(P)H + H+ => L-homoserine + NAD(P)+ (EC 1.1.1.3)
   enzyme: homoserine dehydrogenase, encoded by CAL_G019179, CAL_G013159
4. L-homoserine + ATP => H+ + O-phospho-L-homoserine + ADP (EC 2.7.1.39)
   enzyme: homoserine kinase, encoded by CAL_G007455
5. L-cysteine + O-phospho-L-homoserine => L-cystathionine + phosphate (EC 2.5.1.48)
   no enzyme is linked to this step in the database
6. L-cystathionine => 2-aminoprop-2-enoate + L-homocysteine (EC 4.4.1.8)
   no enzyme is linked to this step in the database
7. 2-aminoprop-2-enoate => 2-iminopropanoate (spontaneous)
8. 2-iminopropanoate + H2O => pyruvate + ammonium (EC 3.5.99.10; spontaneous)
   enzyme: 2-iminopropanoate deaminase, encoded by CAL_G019131, CAL_G016313
9. 5-methyltetrahydropteroyl tri-L-glutamate + L-homocysteine => tetrahydropteroyl tri-L-glutamate + L-methionine (EC 2.1.1.14)
   enzyme: cobalamin-independent homocysteine transmethylase, encoded by CAL_G015485, CAL_G014339, CAL_G015484
   follows step 6
10. pyruvate + L-aspartate 4-semialdehyde => (2S,4S)-4-hydroxy-2,3,4,5-tetrahydrodipicolinate + H2O + H+ (EC 4.3.3.7)
   enzyme: 4-hydroxy-tetrahydrodipicolinate synthase, encoded by CAL_G011894
   follows step 2
11. (2S,4S)-4-hydroxy-2,3,4,5-tetrahydrodipicolinate + NAD(P)H + H+ => (S)-2,3,4,5-tetrahydrodipicolinate + NAD(P)+ + H2O (EC 1.17.1.8)
   enzyme: 4-hydroxy-tetrahydrodipicolinate reductase, encoded by CAL_G002699, CAL_G012933, CAL_G014661
12. (S)-2,3,4,5-tetrahydrodipicolinate + L-glutamate + H2O + H+ <=> L,L-diaminopimelate + 2-oxoglutarate (EC 2.6.1.83)
   enzyme: L,L-diaminopimelate aminotransferase, encoded by CAL_G012467
13. L,L-diaminopimelate => meso-diaminopimelate (EC 5.1.1.7)
   enzyme: diaminopimelate epimerase, encoded by CAL_G000253
14. meso-diaminopimelate + H+ => L-lysine + CO2 (EC 4.1.1.20)
   enzyme: diaminopimelate decarboxylase, encoded by CAL_G003421
15. O-phospho-L-homoserine + H2O => phosphate + L-threonine (EC 4.2.3.1)
   enzyme: threonine synthase, encoded by CAL_G001883
   follows step 4

Genes (18): CAL_G013159, CAL_G010344, CAL_G017387, CAL_G019179, CAL_G007455, CAL_G019131, CAL_G016313, CAL_G015485, CAL_G014339, CAL_G015484, CAL_G011894, CAL_G002699, CAL_G012933, CAL_G014661, CAL_G012467, CAL_G000253, CAL_G003421, CAL_G001883

Pathway name: superpathway of L-lysine, L-threonine and L-methionine biosynthesis II

Identifier: PWY-724
Pathway class: Amino Acid Biosynthesis
Sub-pathways: L-lysine biosynthesis VI; L-homoserine biosynthesis; L-methionine biosynthesis II (plants); L-threonine biosynthesis
Evidence in the reference record: computational

Summary (from the reference record of this pathway):
Summary from MetaCyc: Unlike the microbial aspartate superpathway where O-succinyl-homoserine is the intermediate for methionine biosynthesis from homoserine whereas O-phospho-homoserine is the intermediate for threonine biosynthesis (see superpathway of L-lysine, L-threonine and L-methionine biosynthesis I), plants utilize O-phospho-homoserine for the synthesis of both methionine and threonine. Thus in the plant aspartate superpathway O-phospho-homoserine is the branching point for methione and threonine biosynthesis, whereas in the microbial super pathway homoserine is the branching point.
